# Pyruvate metabolism - Luteimonas yindakuii
KEGG pathway lus00620
Organism: Luteimonas yindakuii (Prokaryotes > Bacteria > other Gammaproteobacteria > Luteimonas)
Genes are placed on KEGG's reference pathway by orthology. The organism may not use every step.
Class: Metabolism > Carbohydrate metabolism

Pyruvate oxidation, pyruvate => acetyl-CoA (module M00307, complete in this genome):
1) Pyruvate + Thiamin diphosphate => 2-(alpha-Hydroxyethyl)thiamine diphosphate. Pyruvate + Thiamin diphosphate <=> 2-(alpha-Hydroxyethyl)thiamine diphosphate + CO2 (R00014, EC 1.2.4.1). Catalysed by pyruvate dehydrogenase E1 component: aceE (E5843_13505).
2) 2-(alpha-Hydroxyethyl)thiamine diphosphate + Enzyme N6-(lipoyl)lysine <=> [Dihydrolipoyllysine-residue acetyltransferase] S-acetyldihydrolipoyllysine + Thiamin diphosphate (R03270, EC 1.2.4.1). Catalysed by pyruvate dehydrogenase E1 component: aceE.
3) [Dihydrolipoyllysine-residue acetyltransferase] S-acetyldihydrolipoyllysine <=> Acetyl-CoA + Enzyme N6-(dihydrolipoyl)lysine. Acetyl-CoA + Enzyme N6-(dihydrolipoyl)lysine <=> CoA + [Dihydrolipoyllysine-residue acetyltransferase] S-acetyldihydrolipoyllysine (R02569, EC 2.3.1.12). Catalysed by pyruvate dehydrogenase E2 component (dihydrolipoyllysine-residue acetyltransferase): aceF (E5843_13245).
Alternative to steps 1-3: Pyruvate => Acetyl-CoA. Pyruvate + CoA + NAD+ <=> Acetyl-CoA + CO2 + NADH + H+ (R00209, EC 1.2.1.104). Catalysed by pyruvate dehydrogenase E1 component: aceE; dihydrolipoyl dehydrogenase: lpdA (E5843_08425), lpdA (E5843_13240); pyruvate dehydrogenase E2 component (dihydrolipoyllysine-residue acetyltransferase): aceF.
4) Enzyme N6-(dihydrolipoyl)lysine <=> Enzyme N6-(lipoyl)lysine. Enzyme N6-(dihydrolipoyl)lysine + NAD+ <=> Enzyme N6-(lipoyl)lysine + NADH + H+ (R07618, EC 1.8.1.4). Catalysed by dihydrolipoyl dehydrogenase: lpdA.

CAM (Crassulacean acid metabolism), dark (module M00168, complete in this genome):
1) Phosphoenolpyruvate + CO2 => Oxaloacetate. Orthophosphate + Oxaloacetate <=> H2O + Phosphoenolpyruvate + CO2 (R00345, EC 4.1.1.31). Catalysed by phosphoenolpyruvate carboxylase: E5843_01635.
2) Oxaloacetate <=> (S)-Malate. (S)-Malate + NAD+ <=> Oxaloacetate + NADH + H+ (R00342, EC 1.1.1.37). Catalysed by malate dehydrogenase: E5843_11255.

Further reactions:
(S)-Malate <=> Pyruvate + CO2. (S)-Malate + NADP+ <=> Pyruvate + CO2 + NADPH + H+ (R00216, EC 1.1.1.40). Catalysed by malate dehydrogenase (oxaloacetate-decarboxylating)(NADP+): E5843_13530.
Pyruvate <=> Phosphoenolpyruvate. ATP + Pyruvate + H2O <=> AMP + Phosphoenolpyruvate + Orthophosphate (R00199, EC 2.7.9.2). Catalysed by pyruvate, water dikinase: ppsA (E5843_08015).
Phosphoenolpyruvate => Pyruvate. ATP + Pyruvate <=> ADP + Phosphoenolpyruvate (R00200, EC 2.7.1.40). Catalysed by pyruvate kinase: pyk (E5843_04180).
Acetyl phosphate => Acetate. Acetyl phosphate + H2O <=> Acetate + Orthophosphate (R00317, EC 3.6.1.7). Catalysed by acylphosphatase: E5843_11600.
Acetate <=> Acetyl adenylate. ATP + Acetate <=> Diphosphate + Acetyl adenylate (R00316, EC 6.2.1.1). Catalysed by acetyl-CoA synthetase: acs (E5843_13960).
Acetyl adenylate <=> Acetyl-CoA. Acetyl adenylate + CoA <=> AMP + Acetyl-CoA (R00236, EC 6.2.1.1). Catalysed by acetyl-CoA synthetase: acs.
Acetyl-CoA => Acetoacetyl-CoA. 2 Acetyl-CoA <=> CoA + Acetoacetyl-CoA (R00238, EC 2.3.1.9). Catalysed by acetyl-CoA C-acetyltransferase: E5843_01045, E5843_06630.
Acetyl-CoA => (S)-Malate. (S)-Malate + CoA <=> Acetyl-CoA + H2O + Glyoxylate (R00472, EC 2.3.3.9). Catalysed by malate synthase: E5843_01235.
Acetate <=> Acetyl-CoA. Succinyl-CoA + Acetate <=> Acetyl-CoA + Succinate (R10343, EC 2.8.3.18). Catalysed by succinyl-CoA:acetate CoA-transferase: E5843_00175.
Acetyl-CoA => Malonyl-CoA. ATP + Acetyl-CoA + HCO3- <=> ADP + Orthophosphate + Malonyl-CoA (R00742, EC 6.4.1.2). Catalysed by acetyl-CoA carboxylase, biotin carboxylase subunit: accC (E5843_02635); acetyl-CoA carboxylase carboxyl transferase subunit alpha: E5843_06100; acetyl-CoA carboxylase carboxyl transferase subunit beta: E5843_09395; acetyl-CoA carboxylase biotin carboxyl carrier protein: E5843_02640.
Phosphoenolpyruvate => Pyruvate. Nucleoside triphosphate + Pyruvate <=> NDP + Phosphoenolpyruvate (R02320, EC 2.7.1.40). Catalysed by pyruvate kinase: pyk.
Oxaloacetate <=> Phosphoenolpyruvate. GTP + Oxaloacetate <=> GDP + Phosphoenolpyruvate + CO2 (R00431, EC 4.1.1.32). Catalysed by phosphoenolpyruvate carboxykinase (GTP): E5843_04300.
Oxaloacetate <=> Phosphoenolpyruvate. ITP + Oxaloacetate <=> IDP + Phosphoenolpyruvate + CO2 (R00726, EC 4.1.1.32). Catalysed by phosphoenolpyruvate carboxykinase (GTP): E5843_04300.
(S)-Malate <=> Fumarate. (S)-Malate <=> Fumarate + H2O (R01082, EC 4.2.1.2). Catalysed by fumarate hydratase, class I: E5843_08885; fumarate hydratase, class II: E5843_08385.
Ethanol <=> Acetaldehyde. Ethanol + NADP+ <=> Acetaldehyde + NADPH + H+ (R00746, EC 1.1.1.2). Catalysed by alcohol dehydrogenase (NADP+): E5843_12770.
Ethanol <=> Acetaldehyde. Ethanol + NAD+ <=> Acetaldehyde + NADH + H+ (R00754, EC 1.1.1.1). Catalysed by S-(hydroxymethyl)glutathione dehydrogenase / alcohol dehydrogenase: E5843_01650.
(R)-S-Lactoylglutathione => (R)-Lactate. (R)-S-Lactoylglutathione + H2O <=> Glutathione + (R)-Lactate (R01736, EC 3.1.2.6). Catalysed by hydroxyacylglutathione hydrolase: gloB (E5843_10575).
(R)-S-Lactoylglutathione <=> Methylglyoxal. (R)-S-Lactoylglutathione <=> Glutathione + Methylglyoxal (R02530, EC 4.4.1.5). Catalysed by lactoylglutathione lyase: gloA (E5843_12340), E5843_10120.

Compounds on the reference map, across all species:
Pyruvate; Acetyl-CoA; Acetate; Oxaloacetate; Succinate; Formate; Thiamin diphosphate; Phosphoenolpyruvate; Malonyl-CoA; Acetaldehyde; Fumarate; (S)-Malate; (S)-Lactate; Acetyl phosphate; (R)-Lactate; Acetoacetyl-CoA; (S)-Lactaldehyde; Ethanol; Methylglyoxal; (R)-Lactaldehyde; (R)-2-Hydroxybutane-1,2,4-tricarboxylate; (R)-2-Ethylmalate; alpha-Isopropylmalate; Acetylenedicarboxylate; (R)-S-Lactoylglutathione; 2-Hydroxyethylenedicarboxylate; 2-(alpha-Hydroxyethyl)thiamine diphosphate; Acetyl adenylate; 2-Propylmalate; Enzyme N6-(lipoyl)lysine; Enzyme N6-(dihydrolipoyl)lysine; [Dihydrolipoyllysine-residue acetyltransferase] S-acetyldihydrolipoyllysine

Modules complete in this genome:
CAM (Crassulacean acid metabolism), dark (M00168)
Pyruvate oxidation, pyruvate => acetyl-CoA (M00307)

Related pathways:
Glycolysis / Gluconeogenesis; Citrate cycle (TCA cycle); Fatty acid biosynthesis; Alanine, aspartate and glutamate metabolism; Glycine, serine and threonine metabolism; Valine, leucine and isoleucine biosynthesis; Lysine biosynthesis; Glyoxylate and dicarboxylate metabolism; Propanoate metabolism; Butanoate metabolism; Nicotinate and nicotinamide metabolism
